FMN biosynthesis in Deinococcus koreensis

Class: Cofactor biosynthesis. Proteins placed by automatic annotation (unreviewed entries).

Sub-pathway: FMN from riboflavin (ATP route)
Step 1 of 1: riboflavin kinase (EC 2.7.1.26); FAD synthase (EC 2.7.7.2). Genes: ribF (CVO96_01920, A0A2K3UUR6)
  riboflavin + ATP = FMN + ADP + H(+) [RHEA:14357]
  FMN + ATP + H(+) = FAD + diphosphate [RHEA:17237]
